Organism: Macleaya cordata. Proteins placed by automatic annotation (unreviewed entries).

Sub-pathway: CoA from (R)-pantothenate
Step 1 of 5: pantothenate kinase (EC 2.7.1.33). Genes: BVC80_9043g32 (A0A200R2N3)
  (R)-pantothenate + ATP = (R)-4'-phosphopantothenate + ADP + H(+) [RHEA:16373]
  (R)-4'-phosphopantetheine sulfonate + H2O = (R)-pantetheine sulfonate + phosphate [RHEA:68336]
  (R)-4'-phosphopantothenate + H2O = (R)-pantothenate + phosphate [RHEA:68332]
  (R)-4'-phosphopantetheine + H2O = (R)-pantetheine + phosphate [RHEA:68328]

Pathway: coenzyme A biosynthesis (cofactor biosynthesis) in Macleaya cordata.
